Carbohydrate metabolism > oxidative pentose phosphate pathway > oxidative phase > 6-phosphogluconate dehydrogenase
Amborella trichopoda, MapMan bin assignment (PLAZA 5.0)

Identifier: 3.9.1.3
Parent bin: Carbohydrate metabolism > oxidative pentose phosphate pathway > oxidative phase

Genes assigned to this bin (3):
- ATR0751G092
- ATR0598G113
- ATR0827G168
